Removal of superoxide radicals

Organism: Asparagus officinalis
Source: Plant Reactome R-AOF-1119403

Inferred computationally, by protein orthology, from the curated rice pathway; names of forms and residue numbers follow that pathway's proteins.

Parent pathway: Reactive oxygen species (ROS) homeostasis

Steps, following the curated links (steps without a link are placed after those that make their inputs):

1. Superoxide dismutase cytosol
H+ + O2.- → O2 + H2O2
Takes place in: cytosol
Catalysed by: Homologues of copper/zinc superoxide dismutase, superoxide dismutase copper chaperone activity
Where:
  O2.- = superoxide
  Homologues of copper/zinc superoxide dismutase = any of A4U43_C03F12760, LOC109831775
Followed by: step 2

2. Catalase cytosol
2 H2O2 → H2O + O2
Takes place in: cytosol
Catalysed by: LOC109848456

3. Superoxide dismutase mt
H+ + O2.- → O2 + H2O2
Takes place in: mitochondrial matrix
Catalysed by: Homologues of superoxide dismutase [mitochondrion]
Where:
  Homologues of superoxide dismutase = any of A4U43_C05F5510, LOC109847193
Follows, from another pathway: RBOHs generate superoxide from oxygen during respiration in the mitochondria (in Generation of superoxide radicals)

4. Superoxide dismutase plastid
2 H+ [plastid stroma] + O2.- [plastid stroma] → H2O2 [plastid stroma] + O2 [plastid]
Catalysed by: SOD/SODCC [plastid], superoxide dismutase activity (EC 1.15.1.1)
Where:
  SOD/SODCC = any of LOC109845220, A4U43_C10F18360
Follows, from another pathway: RBOH generate superoxide from oxygen in plastid (in Generation of superoxide radicals)
Leads on, in another pathway, to: Removal of superoxide radicals

Members (7): A4U43_C03F12760, A4U43_C05F5510, A4U43_C10F18360, LOC109831775, LOC109845220, LOC109847193, LOC109848456